A KEGG organism pathway
Organism: Formosa sediminum (Prokaryotes > Bacteria > Bacteroidota > Formosa)
Genes are placed on KEGG's reference pathway by orthology. The organism may not use every step.

Reaction sequence 1 (genes listed for only part of it)
1) Sulfur-carrier protein => Adenylyl-[sulfur-carrier protein]. Reaction R07459. No gene is listed for this step.
2) Adenylyl-[sulfur-carrier protein] => Thiocarboxy-[sulfur-carrier protein]. Reaction R07461. No gene is listed for this step.
3) New starting compound: L-Tyrosine => Iminoglycine. L-Tyrosine + S-Adenosyl-L-methionine + Reduced acceptor <=> Iminoglycine + 4-Cresol + 5'-Deoxyadenosine + L-Methionine + Acceptor (R10246, EC 4.1.99.19). Catalysed by 2-iminoacetate synthase: thiH (FNB79_13085).
4) 1-Deoxy-D-xylulose 5-phosphate + Iminoglycine + Thiocarboxy-[sulfur-carrier protein] => 2-[(2R,5Z)-2-Carboxy-4-methylthiazol-5(2H)-ylidene]ethyl phosphate. 1-Deoxy-D-xylulose 5-phosphate + Iminoglycine + Thiocarboxy-[sulfur-carrier protein] <=> 2-[(2R,5Z)-2-Carboxy-4-methylthiazol-5(2H)-ylidene]ethyl phosphate + Sulfur-carrier protein + 2 H2O (R10247, EC 2.8.1.10). Catalysed by thiazole synthase: FNB79_13080.
5) 2-[(2R,5Z)-2-Carboxy-4-methylthiazol-5(2H)-ylidene]ethyl phosphate => 2-(2-Carboxy-4-methylthiazol-5-yl)ethyl phosphate. Reaction R09977. No gene is listed for this step.
6) New starting compound: Aminoimidazole ribotide => 4-Amino-2-methyl-5-(phosphooxymethyl)pyrimidine. Aminoimidazole ribotide + S-Adenosyl-L-methionine <=> 4-Amino-2-methyl-5-(phosphooxymethyl)pyrimidine + 5'-Deoxyadenosine + L-Methionine + Formate + CO (R03472, EC 4.1.99.17). Catalysed by phosphomethylpyrimidine synthase: thiC (FNB79_13060).
7) 4-Amino-2-methyl-5-(phosphooxymethyl)pyrimidine => 4-Amino-5-hydroxymethyl-2-methylpyrimidine diphosphate. ATP + 4-Amino-2-methyl-5-(phosphooxymethyl)pyrimidine <=> ADP + 4-Amino-5-hydroxymethyl-2-methylpyrimidine diphosphate (R04509, EC 2.7.4.7). Catalysed by hydroxymethylpyrimidine/phosphomethylpyrimidine kinase: FNB79_13070.
8) 4-Amino-5-hydroxymethyl-2-methylpyrimidine diphosphate + 2-(2-Carboxy-4-methylthiazol-5-yl)ethyl phosphate => Thiamin monophosphate. 4-Amino-5-hydroxymethyl-2-methylpyrimidine diphosphate + 2-(2-Carboxy-4-methylthiazol-5-yl)ethyl phosphate <=> Thiamin monophosphate + Diphosphate + CO2 (R10712, EC 2.5.1.3). Catalysed by thiamine-phosphate pyrophosphorylase: FNB79_13065, thiE (FNB79_13075).
9) Thiamin monophosphate => Thiamin diphosphate. ATP + Thiamin monophosphate <=> ADP + Thiamin diphosphate (R00617, EC 2.7.4.16). Catalysed by thiamine-monophosphate kinase: thiL (FNB79_05415).

Reaction sequence 2 (genes listed for only part of it)
1) 5-(2-Hydroxyethyl)-4-methylthiazole => 4-Methyl-5-(2-phosphooxyethyl)thiazole. Reaction R04448. No gene is listed for this step.
2) New starting compound: 4-Amino-5-hydroxymethyl-2-methylpyrimidine => 4-Amino-2-methyl-5-(phosphooxymethyl)pyrimidine. ATP + 4-Amino-5-hydroxymethyl-2-methylpyrimidine <=> ADP + 4-Amino-2-methyl-5-(phosphooxymethyl)pyrimidine (R03471, EC 2.7.1.49). Catalysed by hydroxymethylpyrimidine/phosphomethylpyrimidine kinase: FNB79_13070.
3) 4-Amino-2-methyl-5-(phosphooxymethyl)pyrimidine => 4-Amino-5-hydroxymethyl-2-methylpyrimidine diphosphate. Reaction R04509 (FNB79_13070), as in step 7 of reaction sequence 1.
4) 4-Amino-5-hydroxymethyl-2-methylpyrimidine diphosphate + 4-Methyl-5-(2-phosphooxyethyl)thiazole => Thiamin monophosphate. 4-Amino-5-hydroxymethyl-2-methylpyrimidine diphosphate + 4-Methyl-5-(2-phosphooxyethyl)thiazole <=> Diphosphate + Thiamin monophosphate (R03223, EC 2.5.1.3). Catalysed by thiamine-phosphate pyrophosphorylase: FNB79_13065, thiE.

Further reactions
- Thiamin monophosphate => Thiamine. Thiamin monophosphate + H2O <=> Thiamine + Orthophosphate (R02135, EC 3.1.3.1, 3.1.3.100). Catalysed by alkaline phosphatase: FNB79_10925; ribosome biogenesis GTPase / thiamine phosphate phosphatase: rsgA (FNB79_02135).
- Thiamin diphosphate => Thiamin monophosphate. Thiamin diphosphate + H2O <=> Thiamin monophosphate + Orthophosphate (R00615, EC 3.6.1.-). Catalysed by ribosome biogenesis GTPase / thiamine phosphate phosphatase: rsgA.
- Thiamin diphosphate => Thiamin triphosphate. Thiamin diphosphate + ADP <=> Thiamin triphosphate + AMP (R11319, EC 2.7.4.3). Catalysed by adenylate kinase: FNB79_07180.
- D-Glyceraldehyde 3-phosphate + Pyruvate => 1-Deoxy-D-xylulose 5-phosphate. Pyruvate + D-Glyceraldehyde 3-phosphate <=> 1-Deoxy-D-xylulose 5-phosphate + CO2 (R05636, EC 2.2.1.7). Catalysed by 1-deoxy-D-xylulose-5-phosphate synthase: dxs (FNB79_03155).
- [Enzyme]-cysteine + L-Cysteine => [Enzyme]-S-sulfanylcysteine. [Enzyme]-cysteine + L-Cysteine <=> [Enzyme]-S-sulfanylcysteine + L-Alanine (R07460, EC 2.8.1.7). Catalysed by cysteine desulfurase: FNB79_14025.

The pathway described above: Thiamine metabolism - Formosa sediminum
KEGG pathway fop00730
Class: Metabolism > Metabolism of cofactors and vitamins
